EMBL GEMs Mycobacterium mageritense DSM 44476 CIP 104973: Glycolysis / Gluconeogenesis
Organism: Mycobacterium mageritense DSM 44476 CIP 104973
23 reactions and 41 genes.
The model file names no subsystems; reactions are grouped by the subsystem or pathway that their identifiers have in BiGG, VMH, KEGG or MetaCyc, so a group may be only a fragment of its pathway.

1. Alcohol dehydrogenase (ethanol, NADP), EC 1.1.1.1, 1.1.1.184, 1.1.1.2
   Ethanol + NADP+ ⇌ Acetaldehyde + H+ + NADPH  (cytosol)
   Genes: WP_036429364.1 or WP_036438231.1 or WP_036440729.1

2. Enolase, EC 4.2.1.11
   D-Glycerate 2-phosphate ⇌ H2O + Phosphoenolpyruvate  (cytosol)
   Genes: WP_036438783.1

3. Pyruvate kinase, EC 2.7.1.40
   ADP + H+ + Phosphoenolpyruvate → ATP + Pyruvate  (cytosol)
   Genes: WP_036441884.1

4. L-lactate dehydrogenase, EC 1.1.1.27
   L-Lactate + NAD+ ⇌ H+ + NADH + Pyruvate  (cytosol)
   Genes: WP_036429144.1

5. Pyruvate dehydrogenase, EC 2.3.1.12
   CoA + NAD+ + Pyruvate → Acetyl-CoA + CO2 + NADH  (cytosol)
   Genes: (WP_036429650.1 and WP_036433078.1 and WP_036443512.1) or (WP_036433774.1 and WP_036433776.1 and WP_036435814.1 and WP_036441269.1)

6. Phosphoenolpyruvate synthase, EC 2.7.9.2
   ATP + H2O + Pyruvate → AMP + 2 H+ + Phosphoenolpyruvate + Phosphate  (cytosol)
   Genes: WP_036440686.1 or WP_051578941.1

7. Glycine-cleavage complex, EC 1.8.1.4
   NAD+ + Dihydrolipolprotein → H+ + NADH + Lipoylprotein  (cytosol)
   Genes: WP_036433772.1 or WP_036441269.1

8. Hexokinase (D-glucose:ATP), EC 2.7.1.2
   ATP + D-Glucose → ADP + D-Glucose 6-phosphate + H+  (cytosol)
   Genes: WP_036429203.1 or WP_036437373.1

9. Glucose-6-phosphate isomerase, EC 5.3.1.9
   D-Glucose 6-phosphate ⇌ D-Fructose 6-phosphate  (cytosol)
   Genes: WP_036433943.1

10. Phosphofructokinase, EC 2.7.1.11
   ATP + D-Fructose 6-phosphate → ADP + D-Fructose 1,6-bisphosphate + H+  (cytosol)
   Genes: WP_036430254.1

11. Fructose-bisphosphate aldolase, EC 4.1.2.13
   D-Fructose 1,6-bisphosphate ⇌ Dihydroxyacetone phosphate + Glyceraldehyde 3-phosphate  (cytosol)
   Genes: WP_036432336.1 or WP_036433511.1 or WP_036438361.1 or WP_036440130.1

12. Triose-phosphate isomerase, EC 5.3.1.1
   Dihydroxyacetone phosphate ⇌ Glyceraldehyde 3-phosphate  (cytosol)
   Genes: WP_036430634.1 or WP_036441536.1

13. Glyceraldehyde-3-phosphate dehydrogenase, EC 1.2.1.59
   Glyceraldehyde 3-phosphate + NAD+ + Phosphate ⇌ 3-Phospho-D-glyceroyl phosphate + H+ + NADH  (cytosol)
   Genes: WP_036429771.1

14. Phosphoglycerate kinase, EC 2.7.2.3
   3-Phospho-D-glycerate + ATP ⇌ 3-Phospho-D-glyceroyl phosphate + ADP  (cytosol)
   Genes: WP_036430634.1 or WP_036441533.1

15. Fructose-bisphosphatase, EC 3.1.3.11
   D-Fructose 1,6-bisphosphate + H2O → D-Fructose 6-phosphate + Phosphate  (cytosol)
   Genes: WP_036428118.1 or WP_036429773.1 or WP_036437822.1

16. PEPCK re, EC 4.1.1.32
   GTP + Oxaloacetate → CO2 + GDP + Phosphoenolpyruvate  (cytosol)
   Genes: WP_036432537.1

17. Phosphoglycerate mutase, EC 5.4.2.12
   D-Glycerate 2-phosphate ⇌ 3-Phospho-D-glycerate  (cytosol)
   Genes: WP_036434640.1 or WP_036438950.1 or WP_081812423.1 or WP_081812565.1

18. 1,4-alpha-glucan branching enzyme (glycogen -> bglycogen), EC 2.4.1.18
   Glycogen → Branching glycogen  (cytosol)
   Genes: WP_036436035.1

19. Glycogen phosphorylase, EC 2.4.1.1
   Branching glycogen + Phosphate → D-Glucose 1-phosphate  (cytosol)
   Genes: WP_036442181.1

20. Glucose-1-phosphate adenylyltransferase, EC 2.7.7.27
   ATP + D-Glucose 1-phosphate + H+ → ADPglucose + Diphosphate  (cytosol)
   Genes: WP_036437596.1

21. Glycogen synthase (ADPGlc), EC 2.4.1.21
   ADPglucose → ADP + Glycogen + H+  (cytosol)

22. Glycogen phosphorylase
   Glycogen + Phosphate → D-Glucose 1-phosphate  (cytosol)
   Genes: WP_036436035.1 or WP_036436039.1 or WP_036442181.1

23. Glycogen debranching enzyme (bglycogen -> glycogen), EC 2.4.1.18
   Branching glycogen → Glycogen  (cytosol)
   Genes: WP_036435111.1

Genes: WP_036429364.1, WP_036438231.1, WP_036440729.1, WP_036438783.1, WP_036432336.1, WP_036433511.1, WP_036438361.1, WP_036440130.1, WP_036428118.1, WP_036429773.1, WP_036437822.1, WP_036429771.1, WP_036433772.1, WP_036441269.1, WP_036436035.1, WP_036436039.1, WP_036442181.1, WP_036435111.1, WP_036437596.1, WP_036429203.1, WP_036437373.1, WP_036429144.1, WP_036429650.1, WP_036433078.1, WP_036443512.1, WP_036433774.1, WP_036433776.1, WP_036435814.1, WP_036432537.1, WP_036430254.1, WP_036433943.1, WP_036430634.1, WP_036441533.1, WP_036434640.1, WP_036438950.1, WP_081812423.1, WP_081812565.1, WP_036440686.1, WP_051578941.1, WP_036441884.1, WP_036441536.1